Glycine cleavage in Desulfotalea psychrophila LSv54

Genome GCF_000025945.1 (Thermodesulfobacteriota); 5 of 5 orthologous groups present.

- GcvP1, Glycine cleavage system protein P (pyridoxal-binding), N-terminal domain (COG0403; EC 1.4.4.2): DP_RS01490 (WP_011187544.1, 450 aa)
- GcvP2, Glycine cleavage system protein P (pyridoxal-binding), C-terminal domain (COG1003; EC 1.4.4.2): DP_RS01485 (WP_011187543.1, 484 aa)
- GcvT, Glycine cleavage system protein T (aminomethyltransferase) (COG0404; EC 2.1.2.10): DP_RS01500 (WP_011187546.1, 429 aa)
- GcvH, Glycine cleavage system protein H (lipoate-binding) (COG0509): DP_RS01495 (WP_011187545.1, 131 aa)
- Lpd, Dihydrolipoyl dehydrogenase (COG1249; EC 1.8.1.4): DP_RS01510 (WP_041277486.1, 474 aa), DP_RS02515 (WP_011187749.1, 716 aa)
